# Carbohydrate metabolism > trehalose metabolism > trehalose-6-phosphate phosphatase

Organism: Arabidopsis thaliana
Source: MapMan bin assignment (MapMan store resource 532)

Genes assigned to this bin (10):
ATTPPA, TPPB, TPPC, TPPD, TPPE, TPPF, TPPG, TPPH, TPPI, TPPJ

Identifier: 3.3.2
Parent bin: Carbohydrate metabolism > trehalose metabolism
